A KEGG organism pathway
Organism: Exiguobacterium alkaliphilum (Prokaryotes > Bacteria > Bacilli > Exiguobacterium)
Genes are placed on KEGG's reference pathway by orthology. The organism may not use every step.

## Reactions
  L-Tyrosine <=> 3-(4-Hydroxyphenyl)pyruvate. L-Tyrosine + 2-Oxoglutarate <=> 3-(4-Hydroxyphenyl)pyruvate + L-Glutamate (R00734, EC 2.6.1.1, 2.6.1.9). Catalysed by aspartate aminotransferase: KB235_10315; histidinol-phosphate aminotransferase: KB235_10105, KB235_10150.
  Succinate semialdehyde => Succinate. Succinate semialdehyde + NAD+ + H2O <=> Succinate + NADH + H+ (R00713, EC 1.2.1.16). Catalysed by succinate-semialdehyde dehydrogenase / glutarate-semialdehyde dehydrogenase: KB235_03250.
  Succinate semialdehyde => Succinate. Succinate semialdehyde + NADP+ + H2O <=> Succinate + NADPH + H+ (R00714, EC 1.2.1.16, 1.2.1.79). Catalysed by succinate-semialdehyde dehydrogenase / glutarate-semialdehyde dehydrogenase: KB235_03250.
  3,4-Dihydroxyphenylethyleneglycol <=> 3,4-Dihydroxymandelaldehyde. 3,4-Dihydroxyphenylethyleneglycol + NAD+ <=> 3,4-Dihydroxymandelaldehyde + NADH + H+ (R04880, EC 1.1.1.1). Catalysed by S-(hydroxymethyl)glutathione dehydrogenase / alcohol dehydrogenase: KB235_12575; acetaldehyde dehydrogenase / alcohol dehydrogenase: adhE (KB235_09840).

Name of this pathway: Tyrosine metabolism - Exiguobacterium alkaliphilum
KEGG pathway eap00350
Class: Metabolism > Amino acid metabolism
